Viral life cycle - HIV-1 - Acinetobacter baumannii MDR-TJ
KEGG pathway abr03250
Organism: Acinetobacter baumannii MDR-TJ (Prokaryotes > Bacteria > other Gammaproteobacteria > Acinetobacter)
Projected from a reference pathway through KEGG orthologs, so not all of it need apply to this organism.
Class: Genetic Information Processing > Information processing in viruses

[Genes]
ABTJ_03804: peptidyl-prolyl cis-trans isomerase (rotamase) - cyclophilin family [K03767; EC 5.2.1.8]
